One subsystem of 1347903.3 (emmamglass/ProbioticsAndWomensHealth), a genome-scale metabolic model of Lederbergia wuyishanensis: 39 reactions and 30 genes.
The model file names no subsystems; reactions are grouped by the subsystem or pathway that their identifiers have in BiGG, VMH, KEGG or MetaCyc, so a group may be only a fragment of its pathway.
Gene identifiers with a prefix, such as pbut:DTO10_06810, appear to be sequence matches in KEGG and can belong to other species.

reaction | equation | compartment | EC | gene rule | PMID
(3R)-3-Hydroxypalmitoyl-[acyl-carrier-protein]:NADP+ oxidoreductase | R-3-hydroxypalmitoyl-acyl-carrierprotein- + NADP + 2 H+ ⇌ 3-oxohexadecanoyl-acp + NADPH | cytosol | 1.1.1.100, 2.3.1.85, 2.3.1.86 | pbut:DTO10_06810 or mhas:MHAS_02970 or ipo:Ilyop_1509 or caj:CIG1485E_0034 or acre:ACRYA_0130 or bon:A361_09500 or hhf:E2K99_11815 or bfd:NCTC4823_02670 or dwd:DSCW_59070 or bfd:NCTC4823_02422 or palb:EJC50_17900 or spoa:EQM13_17665 or amag:I533_04885 or des:DSOUD_2032 or bif:N288_21405 or dwd:DSCW_59060 | -
3-oxoacyl-[acyl-carrier-protein] synthase | Myristoyl-ACP + Malonyl-acyl-carrierprotein- ⇌ CO2 + 3-oxohexadecanoyl-acp + ACP | cytosol | 2.3.1.179, 2.3.1.180, 2.3.1.41 | bfd:NCTC4823_02784 or aqt:FN924_06925 | -
3-oxo-hexanoyl-[acyl-carrier protein] synthase | Butyryl-ACP + Malonyl-acyl-carrierprotein- ⇌ CO2 + 3-Oxohexanoyl-[acp] + ACP | cytosol | 2.3.1.179, 2.3.1.180, 2.3.1.41 | bfd:NCTC4823_02784 or aqt:FN924_06925 | -
3-Hydroxyhexanoyl-[Acyl-Carrier Protein] Reductase | D-3-Hydroxyhexanoyl-[acp] + NADP ⇌ 3-Oxohexanoyl-[acp] + NADPH | cytosol | 1.1.1.100, 2.3.1.85, 2.3.1.86 | pbut:DTO10_06810 or mhas:MHAS_02970 or ipo:Ilyop_1509 or caj:CIG1485E_0034 or acre:ACRYA_0130 or bon:A361_09500 or hhf:E2K99_11815 or bfd:NCTC4823_02670 or dwd:DSCW_59070 or bfd:NCTC4823_02422 or palb:EJC50_17900 or spoa:EQM13_17665 or amag:I533_04885 or des:DSOUD_2032 or bif:N288_21405 or dwd:DSCW_59060 | -
3-oxo-decanoyl-[acyl-carrier protein] synthase | Octanoyl-ACP + Malonyl-acyl-carrierprotein- ⇌ CO2 + 3-oxodecanoyl-acp + ACP | cytosol | 2.3.1.179, 2.3.1.180, 2.3.1.41 | bfd:NCTC4823_02784 or aqt:FN924_06925 | -
(3R)-3-Hydroxydecanoyl-[acyl-carrier-protein]:NADP+ oxidoreductase | (R)-3-Hydroxydecanoyl-[acyl-carrier protein] + NADP ⇌ 3-oxodecanoyl-acp + NADPH + H+ | cytosol | 1.1.1.100, 2.3.1.85, 2.3.1.86 | pbut:DTO10_06810 or mhas:MHAS_02970 or ipo:Ilyop_1509 or caj:CIG1485E_0034 or acre:ACRYA_0130 or bon:A361_09500 or hhf:E2K99_11815 or bfd:NCTC4823_02670 or dwd:DSCW_59070 or bfd:NCTC4823_02422 or palb:EJC50_17900 or spoa:EQM13_17665 or amag:I533_04885 or des:DSOUD_2032 or bif:N288_21405 or dwd:DSCW_59060 | -
Beta-Ketoacyl-Acp Synthetase | Dodecanoyl-ACP + Malonyl-acyl-carrierprotein- ⇌ CO2 + 3-oxotetradecanoyl-acp + ACP | cytosol | 2.3.1.179, 2.3.1.180, 2.3.1.41 | bfd:NCTC4823_02784 or aqt:FN924_06925 | -
3-Oxo-Meristoyl-[Acyl-Carrier Protein] Reductase | HMA + NADP ⇌ 3-oxotetradecanoyl-acp + NADPH | cytosol | 1.1.1.100, 2.3.1.85, 2.3.1.86 | pbut:DTO10_06810 or mhas:MHAS_02970 or ipo:Ilyop_1509 or caj:CIG1485E_0034 or acre:ACRYA_0130 or bon:A361_09500 or hhf:E2K99_11815 or bfd:NCTC4823_02670 or dwd:DSCW_59070 or bfd:NCTC4823_02422 or palb:EJC50_17900 or spoa:EQM13_17665 or amag:I533_04885 or des:DSOUD_2032 or bif:N288_21405 or dwd:DSCW_59060 | -
3-oxo-octanoyl-[acyl-carrier protein] synthase | Hexanoyl-ACP + H+ + Malonyl-acyl-carrierprotein- ⇌ CO2 + 3-oxooctanoyl-acp + ACP | cytosol | 2.3.1.179, 2.3.1.180, 2.3.1.41 | bfd:NCTC4823_02784 or aqt:FN924_06925 | -
(3R)-3-Hydroxyoctanoyl-[acyl-carrier-protein]:NADP+ oxidoreductase | (R)-3-Hydroxyoctanoyl-[acyl-carrier protein] + NADP ⇌ 3-oxooctanoyl-acp + NADPH + H+ | cytosol | 1.1.1.100, 2.3.1.85, 2.3.1.86 | pbut:DTO10_06810 or mhas:MHAS_02970 or ipo:Ilyop_1509 or caj:CIG1485E_0034 or acre:ACRYA_0130 or bon:A361_09500 or hhf:E2K99_11815 or bfd:NCTC4823_02670 or dwd:DSCW_59070 or bfd:NCTC4823_02422 or palb:EJC50_17900 or spoa:EQM13_17665 or amag:I533_04885 or des:DSOUD_2032 or bif:N288_21405 or dwd:DSCW_59060 | -
Acetoacetyl-[Acyl-Carrier Protein] Synthase | Acetyl-ACP + Malonyl-acyl-carrierprotein- ⇌ CO2 + Acetoacetyl-ACP + ACP | cytosol | 2.3.1.179, 2.3.1.180, 2.3.1.41 | bfd:NCTC4823_02784 or aqt:FN924_06925 | -
(3R)-3-Hydroxybutanoyl-[acyl-carrier protein]:NADP+ oxidoreductase | (R)-3-Hydroxybutanoyl-[acyl-carrier protein] + NADP ⇌ Acetoacetyl-ACP + NADPH | cytosol | 1.1.1.100, 2.3.1.85, 2.3.1.86 | pbut:DTO10_06810 or mhas:MHAS_02970 or ipo:Ilyop_1509 or caj:CIG1485E_0034 or acre:ACRYA_0130 or bon:A361_09500 or hhf:E2K99_11815 or bfd:NCTC4823_02670 or dwd:DSCW_59070 or bfd:NCTC4823_02422 or palb:EJC50_17900 or spoa:EQM13_17665 or amag:I533_04885 or des:DSOUD_2032 or bif:N288_21405 or dwd:DSCW_59060 | -
3-oxo-dodecanoyl-[acyl-carrier protein] synthase | Decanoyl-ACP + Malonyl-acyl-carrierprotein- ⇌ CO2 + 3-oxododecanoyl-acp + ACP | cytosol | 2.3.1.179, 2.3.1.180, 2.3.1.41 | bfd:NCTC4823_02784 or aqt:FN924_06925 | -
3-Oxo-Dodecanoyl-[Acyl-Carrier Protein] Reductase | D-3-Hydroxydodecanoyl-[acp] + NADP ⇌ 3-oxododecanoyl-acp + NADPH | cytosol | 1.1.1.100, 2.3.1.85, 2.3.1.86 | pbut:DTO10_06810 or mhas:MHAS_02970 or ipo:Ilyop_1509 or caj:CIG1485E_0034 or acre:ACRYA_0130 or bon:A361_09500 or hhf:E2K99_11815 or bfd:NCTC4823_02670 or dwd:DSCW_59070 or bfd:NCTC4823_02422 or palb:EJC50_17900 or spoa:EQM13_17665 or amag:I533_04885 or des:DSOUD_2032 or bif:N288_21405 or dwd:DSCW_59060 | -
3-Oxoacyl-[Acyl-Carrier-Protein] Synthase Homolog | hexadecanoyl-acp + H+ + Malonyl-acyl-carrierprotein- ⇌ 3-Oxostearoyl-[acp] + CO2 + ACP | cytosol | 2.3.1.-, 2.3.1.179, 2.3.1.41 | bfd:NCTC4823_02784 or aqt:FN924_06925 | -
FabD | H+ + Malonyl-CoA + ACP ⇌ CoA + Malonyl-acyl-carrierprotein- | cytosol | 2.3.1.39, 2.3.1.85, 2.3.1.86 | bfd:NCTC4823_02516 | -
ACCOACr | ATP + Acetyl-CoA + H2CO3 → Malonyl-CoA + ADP + Phosphate + H+ | cytosol | 6.4.1.2 | nmk:CHR53_19515 or psyh:D0S48_06030 or bko:CKF48_18135 or bfd:NCTC4823_01364 or sxy:BE24_05700 or bfd:NCTC4823_01363 | -
Acyl-Coenzyme A Ligase | ATP + CoA + Palmitate → PPi + AMP + H+ + Palmitoyl-CoA | cytosol | 6.2.1.3 | bgm:CAL15_20670 or bfd:NCTC4823_01420 | -
Fatty-Acid Synthase | (R)-3-Hydroxyoctanoyl-[acyl-carrier protein] ⇌ (2E)-Octenoyl-[acp] + H2O | cytosol | 2.3.1.85, 2.3.1.86, 4.2.1.58 | ban:BA_5508 | -
Enoyl-[Acyl-Carrier-Protein] Reductase (Nadph) (N-C8:0) | NADPH + H+ + (2E)-Octenoyl-[acp] ⇌ NADP + Octanoyl-ACP | cytosol | 1.3.1.10, 1.3.1.39, 2.3.1.85 | bfd:NCTC4823_02764 or bfd:NCTC4823_02971 | -
Trans Oct-2-Enoyl-[Acp] Reductase | NAD + Octanoyl-ACP ⇌ NADH + H+ + (2E)-Octenoyl-[acp] | cytosol | 1.3.1.9, 2.3.1.86 | bfd:NCTC4823_02764 | -
Fatty-Acid Synthase | D-3-Hydroxyhexanoyl-[acp] ⇌ (2E)-Hexenoyl-[acp] + H2O | cytosol | 2.3.1.85, 2.3.1.86, 4.2.1.58 | ban:BA_5508 | -
Enoyl-[Acyl-Carrier-Protein] Reductase (Nadph) (N-C6:0) | NADPH + H+ + (2E)-Hexenoyl-[acp] ⇌ NADP + Hexanoyl-ACP | cytosol | 1.3.1.10, 1.3.1.39, 2.3.1.85 | bfd:NCTC4823_02764 or bfd:NCTC4823_02971 | -
Trans Hex-2-Enoyl-[Acp]-Reductase | NAD + Hexanoyl-ACP ⇌ NADH + H+ + (2E)-Hexenoyl-[acp] | cytosol | 1.3.1.9, 2.3.1.86 | bfd:NCTC4823_02764 | -
Fatty-Acid Synthase | (R)-3-Hydroxydecanoyl-[acyl-carrier protein] ⇌ (2E)-Decenoyl-[acp] + H2O + H+ | cytosol | 2.3.1.85, 2.3.1.86, 4.2.1.58 | ban:BA_5508 | -
2enoyl-acp reductase (c10:0) | NAD + Decanoyl-ACP ⇌ NADH + 2 H+ + (2E)-Decenoyl-[acp] | cytosol | 1.3.1.9, 2.3.1.86 | bfd:NCTC4823_02764 | -
Enoyl-[Acyl-Carrier-Protein] Reductase (Nadph) (N-C10:0) | NADPH + 2 H+ + (2E)-Decenoyl-[acp] ⇌ NADP + Decanoyl-ACP | cytosol | 1.3.1.10, 2.3.1.85 | bfd:NCTC4823_02764 or bfd:NCTC4823_02971 | -
Crotonoyl-[Acyl-Carrier-Protein] Hydratase | (R)-3-Hydroxybutanoyl-[acyl-carrier protein] ⇌ But-2-enoyl-[acyl-carrier protein] + H2O | cytosol | 4.2.1.58 | ban:BA_5508 | -
2enoyl-acp reductase (c4:0) | NAD + Butyryl-ACP ⇌ NADH + 2 H+ + But-2-enoyl-[acyl-carrier protein] | cytosol | 1.3.1.9, 2.3.1.86 | bfd:NCTC4823_02764 | -
Enoyl-[Acyl-Carrier-Protein] Reductase (Nadph) (N-C4:0) | NADPH + 2 H+ + But-2-enoyl-[acyl-carrier protein] ⇌ NADP + Butyryl-ACP | cytosol | 1.3.1.10 | bfd:NCTC4823_02764 or bfd:NCTC4823_02971 | -
Fatty-Acid Synthase | D-3-Hydroxydodecanoyl-[acp] ⇌ (2E)-Dodecenoyl-[acp] + H2O | cytosol | 2.3.1.85, 2.3.1.86, 4.2.1.58 | ban:BA_5508 | -
Trans Dodec-2-Enoyl-[Acp] Reductase | NAD + Dodecanoyl-ACP ⇌ NADH + 2 H+ + (2E)-Dodecenoyl-[acp] | cytosol | 1.3.1.9, 2.3.1.86 | bfd:NCTC4823_02764 | -
Enoyl-[Acyl-Carrier-Protein] Reductase (Nadph) (N-C12:0) | NADPH + 2 H+ + (2E)-Dodecenoyl-[acp] ⇌ NADP + Dodecanoyl-ACP | cytosol | 1.3.1.10, 1.3.1.39, 2.3.1.85 | bfd:NCTC4823_02764 or bfd:NCTC4823_02971 | -
Fatty-Acid Synthase | HMA ⇌ (2E)-Tetradecenoyl-[acp] + H2O | cytosol | 2.3.1.85, 2.3.1.86, 4.2.1.59 | ban:BA_5508 | -
C-acyltransferase(decarboxylating, oxoacyl- and enoyl-reducing) | NAD + Myristoyl-ACP ⇌ NADH + 2 H+ + (2E)-Tetradecenoyl-[acp] | cytosol | 1.3.1.9, 2.3.1.86 | bfd:NCTC4823_02764 | -
C-acyltransferase(decarboxylating, oxoacyl- and enoyl-reducing and | NADP + Myristoyl-ACP ⇌ NADPH + 2 H+ + (2E)-Tetradecenoyl-[acp] | cytosol | 1.3.1.10, 2.3.1.85 | bfd:NCTC4823_02764 or bfd:NCTC4823_02971 | -
Fatty-Acid Synthase | 2 H+ + R-3-hydroxypalmitoyl-acyl-carrierprotein- ⇌ (2E)-Hexadecenoyl-[acp] + H2O | cytosol | 2.3.1.85, 2.3.1.86, 4.2.1.61 | ban:BA_5508 | -
Hexadecanoyl-[Acyl-Carrier Protein:Malonyl-Coa | NADPH + H+ + (2E)-Hexadecenoyl-[acp] ⇌ NADP + hexadecanoyl-acp | cytosol | 1.3.1.10, 2.3.1.85 | bfd:NCTC4823_02764 or bfd:NCTC4823_02971 | -
2enoyl-acp reductase (c16:0) | NAD + hexadecanoyl-acp ⇌ NADH + H+ + (2E)-Hexadecenoyl-[acp] | cytosol | 1.3.1.9, 2.3.1.86 | bfd:NCTC4823_02764 | -

Genes: pbut:DTO10_06810, mhas:MHAS_02970, ipo:Ilyop_1509, caj:CIG1485E_0034, acre:ACRYA_0130, bon:A361_09500, hhf:E2K99_11815, bfd:NCTC4823_02670, dwd:DSCW_59070, bfd:NCTC4823_02422, palb:EJC50_17900, spoa:EQM13_17665, amag:I533_04885, des:DSOUD_2032, bif:N288_21405, dwd:DSCW_59060, nmk:CHR53_19515, psyh:D0S48_06030, bko:CKF48_18135, bfd:NCTC4823_01364, sxy:BE24_05700, bfd:NCTC4823_01363, bgm:CAL15_20670, bfd:NCTC4823_01420, bfd:NCTC4823_02784, aqt:FN924_06925, ban:BA_5508, bfd:NCTC4823_02516, bfd:NCTC4823_02764, bfd:NCTC4823_02971

Subsystem: Fatty acid biosynthesis